M569_11157 targets
Genlisea aurea, PlantRegMap

Method: promoter scan with the factor's binding motif, no further support

Genes with the motif in their promoter (184):
M569_12394, M569_08892, M569_01767, M569_12179, M569_00312, M569_13391, M569_01731, M569_12708, M569_03193, M569_11343, M569_10855, M569_10593, M569_09729, M569_02999, M569_16965, M569_11738, M569_14388, M569_10561, M569_05287, M569_13612, M569_14164, M569_01886, M569_11601, M569_05889, M569_04183,
M569_01828, M569_10682, M569_02611, M569_04956, M569_05955, M569_07643, M569_15091, M569_13265, M569_13573, M569_17368, M569_02267, M569_17746, M569_00297, M569_08741, M569_07651, M569_09580, M569_14389, M569_11175, M569_02669, M569_11100, M569_06936, M569_16029, M569_03260, M569_10981, M569_14330,
M569_07236, M569_09001, M569_04056, M569_03302, M569_12641, M569_03671, M569_11110, M569_10799, M569_00895, M569_12146, M569_03822, M569_03456, M569_00346, M569_16815, M569_09347, M569_13004, M569_11641, M569_03337, M569_10009, M569_00463, M569_04015, M569_09371, M569_00168, M569_14379, M569_10671,
M569_04175, M569_10844, M569_17504, M569_09700, M569_09938, M569_15972, M569_04844, M569_11590, M569_17245, M569_07754, M569_01922, M569_06379, M569_14677, M569_15563, M569_03253, M569_01869, M569_16095, M569_00472, M569_11909, M569_02602, M569_13359, M569_00262, M569_14184, M569_05702, M569_00298,
M569_14910, M569_12575, M569_15573, M569_09100, M569_09990, M569_06796, M569_11958, M569_06630, M569_04410, M569_04074, M569_08523, M569_14545, M569_16614, M569_11160, M569_03614, M569_07471, M569_16540, M569_04865, M569_02696, M569_10440, M569_06061, M569_12102, M569_13512, M569_11414, M569_12304,
M569_08772, M569_06729, M569_06665, M569_15725, M569_08871, M569_09216, M569_09523, M569_11272, M569_04918, M569_13735, M569_12931, M569_11116, M569_03016, M569_07753, M569_00723, M569_17101, M569_09868, M569_03438, M569_01740, M569_01677, M569_07064, M569_15058, M569_06328, M569_03305, M569_01559,
M569_01968, M569_09594, M569_16006, M569_12220, M569_11396, M569_17477, M569_11512, M569_09325, M569_07522, M569_16258, M569_10601, M569_12603, M569_07971, M569_12051, M569_07749, M569_10815, M569_14155, M569_00996, M569_10226, M569_12882, M569_17597, M569_17146, M569_13181, M569_10483, M569_12174,
M569_10672, M569_04831, M569_00283, M569_06252, M569_10268, M569_06881, M569_11839, M569_04531, M569_06368
